MapMan bin: Protein translocation > chloroplast > inner envelope TIC translocation system > translocation channel (Tic110)
Species: Oropetium thomaeum
Database: MapMan bin assignment (PLAZA 5.0)
Identifier: 23.1.3.2
Parent bin: Protein translocation > chloroplast > inner envelope TIC translocation system

Genes assigned to this bin (1):
- Ot_Chr1_g09337
